MapMan bin: Vesicle trafficking > post-Golgi trafficking > clathrin coated vesicle (CCV) machinery > AP-1 trans-Golgi network cargo adaptor complex > large subunit gamma (AP1G)
Species: Calamus simplicifolius
Database: MapMan bin assignment (PLAZA 5.0)
Identifier: 22.3.1.2.1
Parent bin: Vesicle trafficking > post-Golgi trafficking > clathrin coated vesicle (CCV) machinery > AP-1 trans-Golgi network cargo adaptor complex

Genes assigned to this bin (2):
- CALSI_Maker00032126
- CALSI_Maker00039759
